Lipoprotein biosynthesis (signal peptide cleavage) in Streptomyces olivoverticillatus

Class: Protein modification. Proteins placed by automatic annotation (unreviewed entries).

Other members. Genes: lspA (FHS39_001890, A0A7W7PK64)
